# Riboflavin metabolism - Marinilongibacter aquaticus
KEGG pathway maqa00740
Organism: Marinilongibacter aquaticus (Prokaryotes > Bacteria > Bacteroidota > Marinilongibacter)
Genes are placed on KEGG's reference pathway by orthology. The organism may not use every step.
Only part of this genome's gene assignments is listed here.
Class: Metabolism > Metabolism of cofactors and vitamins

## Reactions
* GTP => 2,5-Diamino-6-(5-phospho-D-ribosylamino)pyrimidin-4(3H)-one. GTP + 4 H2O <=> Formate + 2,5-Diamino-6-(5-phospho-D-ribosylamino)pyrimidin-4(3H)-one + 2 Orthophosphate (R00425, EC 3.5.4.25). Catalysed by 3,4-dihydroxy 2-butanone 4-phosphate synthase / GTP cyclohydrolase II: LAG90_07345.
* 2,5-Diamino-6-(5-phospho-D-ribosylamino)pyrimidin-4(3H)-one => 5-Amino-6-(5'-phosphoribosylamino)uracil. 2,5-Diamino-6-(5-phospho-D-ribosylamino)pyrimidin-4(3H)-one + H2O <=> 5-Amino-6-(5'-phosphoribosylamino)uracil + Ammonia (R03459, EC 3.5.4.26). Catalysed by diaminohydroxyphosphoribosylaminopyrimidine deaminase / 5-amino-6-(5-phosphoribosylamino)uracil reductase: ribD (LAG90_13935).
* 5-Amino-6-(5'-phosphoribosylamino)uracil => 5-Amino-6-(5'-phospho-D-ribitylamino)uracil. 5-Amino-6-(5'-phospho-D-ribitylamino)uracil + NADP+ <=> 5-Amino-6-(5'-phosphoribosylamino)uracil + NADPH + H+ (R03458, EC 1.1.1.193). Catalysed by diaminohydroxyphosphoribosylaminopyrimidine deaminase / 5-amino-6-(5-phosphoribosylamino)uracil reductase: ribD.
* D-Ribulose 5-phosphate => L-3,4-Dihydroxybutan-2-one 4-phosphate. D-Ribulose 5-phosphate <=> L-3,4-Dihydroxybutan-2-one 4-phosphate + Formate (R07281, EC 4.1.99.12). Catalysed by 3,4-dihydroxy 2-butanone 4-phosphate synthase / GTP cyclohydrolase II: LAG90_07345.
* 5-Amino-6-(1-D-ribitylamino)uracil + L-3,4-Dihydroxybutan-2-one 4-phosphate => 6,7-Dimethyl-8-(D-ribityl)lumazine. 5-Amino-6-(1-D-ribitylamino)uracil + L-3,4-Dihydroxybutan-2-one 4-phosphate <=> 6,7-Dimethyl-8-(D-ribityl)lumazine + 2 H2O + Orthophosphate (R04457, EC 2.5.1.78). Catalysed by 6,7-dimethyl-8-ribityllumazine synthase: ribH (LAG90_11455).
* Riboflavin => FMN. ATP + Riboflavin <=> ADP + FMN (R00549, EC 2.7.1.26). Catalysed by riboflavin kinase / FMN adenylyltransferase: LAG90_01400.
* FMN => FAD. ATP + FMN <=> Diphosphate + FAD (R00161, EC 2.7.7.2). Catalysed by riboflavin kinase / FMN adenylyltransferase: LAG90_01400.
